# RNA biosynthesis > organelle machinery > RNA polymerase activities > plastid-encoded RNA polymerase (PEP) complex > regulatory co-factor components > component TAC15

Organism: Daucus carota
Source: MapMan bin assignment (PLAZA 5.0)

Genes assigned to this bin (1):
- DCAR_010575

Identifier: 15.6.1.2.3.5
Parent bin: RNA biosynthesis > organelle machinery > RNA polymerase activities > plastid-encoded RNA polymerase (PEP) complex > regulatory co-factor components
